# TGF-beta signaling pathway - Acyrthosiphon pisum (pea aphid)
KEGG pathway api04350
Organism: Acyrthosiphon pisum (pea aphid) (Eukaryotes > Animals > Insects > other Insecta)
Genes are placed on KEGG's reference pathway by orthology. The organism may not use every step.
Class: Environmental Information Processing > Signal transduction

Interactions and regulation (reference wiring, genes placed by orthology)
100163532 [BMP4] group (100163532 [BMP4], 100168426 [BMP4], 100168935 [BMP4], 100572599 [BMP4]) activates 100167815 [BMPR1B]/100169150 [ACVR1].
100167815 [BMPR1B]/100169150 [ACVR1] activates 100167170 [SMAD1]/100169512 [SMAD1] by phosphorylation.
100167815 [BMPR1B]/100169150 [ACVR1] binds fra.
100569199 [INHBB] activates 100167815 [BMPR1B]/100169150 [ACVR1].
Fe3+ binds 100159832 [TF].
100164175 [RGMB] binds 100167815 [BMPR1B]/100169150 [ACVR1].
100167170 [SMAD1]/100169512 [SMAD1] activates Med group (Med, 100162614 [SMAD4], 100164543 [SMAD4], 100167677 [SMAD4]).
100575633 [NBL1] inhibits gbb group (gbb, 100163532 [BMP4], 100168426 [BMP4], 100168935 [BMP4], 100572599 [BMP4]).
sog inhibits gbb group.
100166334 [NOG]/100570746 [NOG] inhibits gbb group.
The complex of Med group + 100167170 [SMAD1]/100169512 [SMAD1] induces expression of emc.
rl inhibits 100167170 [SMAD1]/100169512 [SMAD1].
100160809 [LEMD3]/100160851 [LEMD3] inhibits 100167170 [SMAD1]/100169512 [SMAD1].
100169367 [SMAD6]/100570734 [SMAD6] inhibits 100167170 [SMAD1]/100169512 [SMAD1].
100169367 [SMAD6]/100570734 [SMAD6] binds 100167591 [SMURF]/100575334 [SMURF].
100167591 [SMURF]/100575334 [SMURF] inhibits 100164283 [TGFBR1].
Med group activates the complex of 100159285 [TFDP1]/100164065 [TFDP1]/100571155 [TFDP1] + 100159390 [E2F4_5] + 100167242 [RBL1].
Snoo binds the complex of 100159920 [HDAC1_2] group (100159920 [HDAC1_2], 100162023 [HDAC1_2], 100165220 [HDAC1_2], 100167061 [HDAC1_2]) + Sin3A.
The complex of Snoo + 100159920 [HDAC1_2] group + Sin3A inhibits Med group.
100573370 [FST]/100573594 [FST] inhibits 100569199 [INHBB].
100569199 [INHBB] activates put.
100160039 [RHOA]/100162082 [RHOA]/100165277 [RHOA] activates Rok.
mts/Pp2A-29B/100161727 [PPP2R1] activates 100162508 [RPS6KB] by dephosphorylation.

Genes
sog (100161569): dorsal-ventral patterning protein Sog isoform X1 [K04657]
100166334: noggin-like [K04658]
100570746: noggin [K04658]
100575633: uncharacterized protein LOC100575633 isoform X1 [K19558]
100573370: follistatin-A [K04661]
100573594: follistatin-A [K04661]
100163532: protein decapentaplegic [K04662]
100168426: protein decapentaplegic-like [K04662]
100168935: protein decapentaplegic-like [K04662]
100572599: protein decapentaplegic-like [K04662]
100569199: inhibin beta chain [K22687]
100159832: transferrin isoform X1 [K14736]
gbb (100159372): protein 60A [K16621]
100164541: thrombospondin type-1 domain-containing protein 4 isoform X1 [K23377]
100167815: bone morphogenetic protein receptor type-1B [K13578; EC 2.7.11.30]
100169150: uncharacterized protein LOC100169150 [K04675; EC 2.7.11.30]
fra (100160084): neogenin isoform X3 [K06766]
100164175: RGM domain family member B [K06847]
100164283: TGF-beta receptor type-1 isoform X2 [K04674; EC 2.7.11.30]
put (100163334): activin receptor type-2B isoform X2 [K13596; EC 2.7.11.30]
100167170: protein mothers against dpp [K04676]
100169512: protein mothers against dpp [K04676]
Med (100158948): mothers against decapentaplegic homolog 4 isoform X1 [K04501]
100162614: mothers against decapentaplegic homolog 4 [K04501]
100164543: mothers against decapentaplegic homolog 4-like [K04501]
100167677: mothers against decapentaplegic homolog 4-like [K04501]
100169367: mothers against decapentaplegic homolog 6 [K04677]
100570734: mothers against decapentaplegic homolog 6-like [K04677]
100167591: E3 ubiquitin-protein ligase SMURF2 [K04678; EC 2.3.2.26]
100575334: LOW QUALITY PROTEIN: E3 ubiquitin-protein ligase Smurf1-like [K04678; EC 2.3.2.26]
Sara (100162129): zinc finger FYVE domain-containing protein 9 [K04679]
100162035: RING-box protein 1A-like [K03868; EC 2.3.2.32]
100162097: RING-box protein 1-like [K03868; EC 2.3.2.32]
100164917: S-phase kinase-associated protein-like [K03094]
100168123: S-phase kinase-associated protein-like [K03094]
rl (100161230): mitogen-activated protein kinase 1 [K04371; EC 2.7.11.24]
100160809: uncharacterized protein LOC100160809 [K19410]
100160851: inner nuclear membrane protein Man1 isoform X1 [K19410]
100160039: transforming protein Rho-like [K04513]
100162082: transforming protein Rho-like [K04513]
100165277: ras-like GTP-binding protein Rho1 [K04513]
Rok (100164812): rho-associated protein kinase 2 isoform X3 [K04514; EC 2.7.11.39]
Pp2A-29B (100161542): serine/threonine-protein phosphatase 2A 65 kDa regulatory subunit A alpha isoform [K03456]
100161727: probable serine/threonine-protein phosphatase PP2A regulatory subunit [K03456]
mts (100144917): protein phosphatase 2 catalytic subunit alpha isoform [K04382; EC 3.1.3.16]
100162508: ribosomal protein S6 kinase beta-2 [K04688; EC 2.7.11.1]
emc (100161296): DNA-binding protein inhibitor ID-1 [K17696]
100167242: retinoblastoma-like protein 1 [K04681]
100159390: transcription factor E2F5 [K04682]
100159285: transcription factor Dp-1-like [K04683]
100164065: transcription factor Dp-1 [K04683]
100571155: transcription factor Dp-1 [K04683]
nej (100162127): histone acetyltransferase p300 [K04498; EC 2.3.1.48]
Snoo (100164492): ski oncogene [K26503]
Sin3A (100575599): paired amphipathic helix protein Sin3b [K11644]
100159920: histone deacetylase Rpd3-like [K06067; EC 3.5.1.98]
100162023: histone deacetylase Rpd3 [K06067; EC 3.5.1.98]
100165220: histone deacetylase Rpd3-like isoform X1 [K06067; EC 3.5.1.98]
100167061: histone deacetylase Rpd3-like [K06067; EC 3.5.1.98]
